MapMan bin: RNA processing > organelle machinery > ribonuclease activities
Species: Oryza sativa Kitaake
Database: MapMan bin assignment (PLAZA 5.0)
Identifier: 16.11.1
Parent bin: RNA processing > organelle machinery
Child terms with annotated genes: RNA processing > organelle machinery > ribonuclease activities > polynucleotide phosphorylase (PNP) (2); RNA processing > organelle machinery > ribonuclease activities > exoribonuclease (RNase R) (1); RNA processing > organelle machinery > ribonuclease activities > endoribonuclease (RNase E) (1); RNA processing > organelle machinery > ribonuclease activities > exo-/endoribonuclease (RNase J) (1); RNA processing > organelle machinery > ribonuclease activities > endoribonuclease (CSP41) (2); RNA processing > organelle machinery > ribonuclease activities > exoribonuclease (ERIL) (1); RNA processing > organelle machinery > ribonuclease activities > endoribonuclease (MNU) (2); RNA processing > organelle machinery > ribonuclease activities > endoribonuclease (RNC3/4) (2); RNA processing > organelle machinery > ribonuclease activities > endoribonuclease (YbeY) (2)

RNA processing > organelle machinery > ribonuclease activities > polynucleotide phosphorylase (PNP) (2):
OsKitaake02g249000 OsKitaake07g046000

RNA processing > organelle machinery > ribonuclease activities > exoribonuclease (RNase R) (1):
- OsKitaake01g395500

RNA processing > organelle machinery > ribonuclease activities > endoribonuclease (RNase E) (1):
OsKitaake08g112900

RNA processing > organelle machinery > ribonuclease activities > exo-/endoribonuclease (RNase J) (1):
- OsKitaake02g198800

RNA processing > organelle machinery > ribonuclease activities > endoribonuclease (CSP41) (2):
- OsKitaake12g108000
- OsKitaake07g072500

RNA processing > organelle machinery > ribonuclease activities > exoribonuclease (ERIL) (1):
- OsKitaake06g149300

RNA processing > organelle machinery > ribonuclease activities > endoribonuclease (MNU) (2):
- OsKitaake11g044800
- OsKitaake12g046500

RNA processing > organelle machinery > ribonuclease activities > endoribonuclease (RNC3/4) (2):
- OsKitaake05g113000
- OsKitaake11g085200

RNA processing > organelle machinery > ribonuclease activities > endoribonuclease (YbeY) (2):
OsKitaake01g318500, OsKitaake02g096700
